Amino sugar and nucleotide sugar metabolism - Candidatus Electrothrix aestuarii
KEGG pathway eaj00520
Organism: Candidatus Electrothrix aestuarii (Prokaryotes > Bacteria > Thermodesulfobacteriota > Electrothrix)
Genes are placed on KEGG's reference pathway by orthology. The organism may not use every step.
Only part of this genome's gene assignments is listed here.
Class: Metabolism > Glycan biosynthesis and metabolism

UDP-MurNAc biosynthesis, Fru-6P => UDP-MurNAc (module M00995, complete in this genome):
(1) D-Fructose 6-phosphate => D-Glucosamine 6-phosphate. L-Glutamine + D-Fructose 6-phosphate <=> L-Glutamate + D-Glucosamine 6-phosphate (R00768, EC 2.6.1.16). Catalysed by glutamine---fructose-6-phosphate transaminase (isomerizing): glmS (Q3M24_19675).
(2) D-Glucosamine 6-phosphate <=> alpha-D-Glucosamine 1-phosphate. alpha-D-Glucosamine 1-phosphate <=> D-Glucosamine 6-phosphate (R02060, EC 5.4.2.10). Catalysed by phosphoglucosamine mutase: glmM (Q3M24_19435).
(3) alpha-D-Glucosamine 1-phosphate => N-Acetyl-alpha-D-glucosamine 1-phosphate. Reaction R05332.
(4) N-Acetyl-alpha-D-glucosamine 1-phosphate => UDP-N-acetyl-alpha-D-glucosamine. Reaction R00416.
(5) UDP-N-acetyl-alpha-D-glucosamine => UDP-N-acetyl-3-(1-carboxyvinyl)-D-glucosamine. Phosphoenolpyruvate + UDP-N-acetyl-alpha-D-glucosamine <=> UDP-N-acetyl-3-(1-carboxyvinyl)-D-glucosamine + Orthophosphate (R00660, EC 2.5.1.7). Catalysed by UDP-N-acetylglucosamine 1-carboxyvinyltransferase: murA (Q3M24_21745).
(6) UDP-N-acetyl-3-(1-carboxyvinyl)-D-glucosamine => UDP-N-acetylmuramate. UDP-N-acetylmuramate + NAD+ <=> UDP-N-acetyl-3-(1-carboxyvinyl)-D-glucosamine + NADH + H+ (R03191, EC 1.3.1.98). Catalysed by UDP-N-acetylmuramate dehydrogenase: murB (Q3M24_05325). Alternatively: UDP-N-acetylmuramate + NADP+ <=> UDP-N-acetyl-3-(1-carboxyvinyl)-D-glucosamine + NADPH + H+ (R03192, EC 1.3.1.98). Catalysed by UDP-N-acetylmuramate dehydrogenase: murB.

UDP-Glc biosynthesis, Glc => UDP-Glc (module M00549, complete in this genome):
(1) alpha-D-Glucose => alpha-D-Glucose 6-phosphate. ATP + alpha-D-Glucose <=> ADP + alpha-D-Glucose 6-phosphate (R01786, EC 2.7.1.2). Catalysed by glucokinase: glk (Q3M24_16880).
(2) alpha-D-Glucose 6-phosphate <=> D-Glucose 1-phosphate. D-Glucose 1-phosphate <=> alpha-D-Glucose 6-phosphate (R00959, EC 5.4.2.2). Catalysed by phosphoglucomutase: pgm (Q3M24_04750).
(3) D-Glucose 1-phosphate <=> UDP-glucose. UTP + D-Glucose 1-phosphate <=> Diphosphate + UDP-glucose (R00289, EC 2.7.7.9). Catalysed by UTP--glucose-1-phosphate uridylyltransferase: galU (Q3M24_14165).

Further reactions:
- alpha-D-Galactose 1-phosphate <=> UDP-alpha-D-galactose. UDP-glucose + alpha-D-Galactose 1-phosphate <=> D-Glucose 1-phosphate + UDP-alpha-D-galactose (R00955, EC 2.7.7.12). Catalysed by UDPglucose--hexose-1-phosphate uridylyltransferase: galT (Q3M24_12925).
- UDP-glucose <=> UDP-alpha-D-galactose (R00291, EC 5.1.3.2). Catalysed by UDP-glucose 4-epimerase: galE (Q3M24_02525), galE (Q3M24_05275).
- UDP-N-acetyl-alpha-D-glucosamine <=> UDP-N-acetyl-D-mannosamine (R00420, EC 5.1.3.14). Catalysed by UDP-N-acetylglucosamine 2-epimerase (non-hydrolysing): wecB (Q3M24_22965).
- Chitobiose => N-Acetyl-D-glucosamine. Chitobiose + H2O <=> 2 N-Acetyl-D-glucosamine (R00022, EC 3.2.1.52). Catalysed by beta-N-acetylhexosaminidase: nagZ (Q3M24_19040).
- D-Glucose 1-phosphate <=> ADP-glucose. ATP + D-Glucose 1-phosphate <=> Diphosphate + ADP-glucose (R00948, EC 2.7.7.27). Catalysed by glucose-1-phosphate adenylyltransferase: Q3M24_12230.
- D-Glucose 1-phosphate => dTDP-glucose. dTTP + D-Glucose 1-phosphate <=> Diphosphate + dTDP-glucose (R02328, EC 2.7.7.24). Catalysed by glucose-1-phosphate thymidylyltransferase: rfbA (Q3M24_13810).
- D-Fructose => D-Fructose 6-phosphate. ATP + D-Fructose <=> ADP + D-Fructose 6-phosphate (R00760, EC 2.7.1.4). Catalysed by fructokinase: Q3M24_10650.

Modules complete in this genome:
- UDP-Glc biosynthesis, Glc => UDP-Glc (M00549)
- UDP-GlcNAc biosynthesis, prokaryotes, Fru-6P => UDP-GlcNAc (M00909)
- UDP-MurNAc biosynthesis, Fru-6P => UDP-MurNAc (M00995)
- UDP-Galf biosynthesis, UDP-Glc => UDP-Galf (M01004)
